Inositol phosphate metabolism - Helobdella robusta
KEGG pathway hro00562
Organism: Helobdella robusta (Eukaryotes > Animals > other Protostomes > Annelids)
Projected from a reference pathway through KEGG orthologs, so not all of it need apply to this organism.
Class: Metabolism > Carbohydrate metabolism

Inositol phosphate metabolism, PI=> PIP2 => Ins(1,4,5)P3 => Ins(1,3,4,5)P4 (module M00130, complete in this genome):
1) 1-Phosphatidyl-D-myo-inositol => 1-Phosphatidyl-1D-myo-inositol 4-phosphate. ATP + 1-Phosphatidyl-D-myo-inositol <=> ADP + 1-Phosphatidyl-1D-myo-inositol 4-phosphate (R03361, EC 2.7.1.67). Catalysed by phosphatidylinositol 4-kinase A: HELRODRAFT_117066, HELRODRAFT_194993; phosphatidylinositol 4-kinase type 2: HELRODRAFT_191658, HELRODRAFT_79999; phosphatidylinositol 4-kinase B: HELRODRAFT_76296.
2) 1-Phosphatidyl-1D-myo-inositol 4-phosphate => 1-Phosphatidyl-D-myo-inositol 4,5-bisphosphate. ATP + 1-Phosphatidyl-1D-myo-inositol 4-phosphate <=> ADP + 1-Phosphatidyl-D-myo-inositol 4,5-bisphosphate (R03469, EC 2.7.1.68). Catalysed by 1-phosphatidylinositol-4-phosphate 5-kinase: HELRODRAFT_109077, HELRODRAFT_194206, HELRODRAFT_73772, HELRODRAFT_86660.
3) 1-Phosphatidyl-D-myo-inositol 4,5-bisphosphate => D-myo-Inositol 1,4,5-trisphosphate. 1-Phosphatidyl-D-myo-inositol 4,5-bisphosphate + H2O <=> D-myo-Inositol 1,4,5-trisphosphate + 1,2-Diacyl-sn-glycerol (R03435, EC 3.1.4.11). Catalysed by phosphatidylinositol phospholipase C, gamma-1: HELRODRAFT_88112; phosphatidylinositol phospholipase C, delta: HELRODRAFT_62499, HELRODRAFT_71032, HELRODRAFT_94839; phosphatidylinositol phospholipase C, beta: HELRODRAFT_109918, HELRODRAFT_189171, HELRODRAFT_92027.
4) D-myo-Inositol 1,4,5-trisphosphate => 1D-myo-Inositol 1,3,4,5-tetrakisphosphate. ATP + D-myo-Inositol 1,4,5-trisphosphate <=> ADP + 1D-myo-Inositol 1,3,4,5-tetrakisphosphate (R03433, EC 2.7.1.127). Catalysed by 1D-myo-inositol-triphosphate 3-kinase: HELRODRAFT_160789, HELRODRAFT_88114.

Inositol phosphate metabolism, Ins(1,3,4,5)P4 => Ins(1,3,4)P3 => myo-inositol (module M00131, partly present):
1) 1D-myo-Inositol 1,3,4,5-tetrakisphosphate => 1D-myo-Inositol 1,3,4-trisphosphate. 1D-myo-Inositol 1,3,4,5-tetrakisphosphate + H2O <=> 1D-myo-Inositol 1,3,4-trisphosphate + Orthophosphate (R03430, EC 3.1.3.56). Catalysed by inositol polyphosphate 5-phosphatase INPP5A: HELRODRAFT_67767; inositol polyphosphate 5-phosphatase INPP5J/K: HELRODRAFT_193459.
2) 1D-myo-Inositol 1,3,4-trisphosphate => D-myo-Inositol 3,4-bisphosphate. Reaction R03427. No gene is listed for this step.
3) D-myo-Inositol 3,4-bisphosphate => 1D-myo-Inositol 3-phosphate. Reaction R04372. No gene is listed for this step.
4) 1D-myo-Inositol 3-phosphate => myo-Inositol. 1D-myo-Inositol 3-phosphate + H2O <=> myo-Inositol + Orthophosphate (R01187, EC 3.1.3.25). Catalysed by myo-inositol-1(or 4)-monophosphatase: HELRODRAFT_88652.

Inositol phosphate metabolism, Ins(1,3,4)P3 => phytate (module M00132, partly present):
1) 1D-myo-Inositol 1,3,4-trisphosphate => 1D-myo-Inositol 1,3,4,6-tetrakisphosphate. ATP + 1D-myo-Inositol 1,3,4-trisphosphate <=> ADP + 1D-myo-Inositol 1,3,4,6-tetrakisphosphate (R03429, EC 2.7.1.159). Catalysed by inositol-1,3,4-trisphosphate 5/6-kinase / inositol-tetrakisphosphate 1-kinase: HELRODRAFT_194518.
2) 1D-myo-Inositol 1,3,4,6-tetrakisphosphate => 1D-myo-Inositol 1,3,4,5,6-pentakisphosphate. ATP + 1D-myo-Inositol 1,3,4,6-tetrakisphosphate <=> ADP + 1D-myo-Inositol 1,3,4,5,6-pentakisphosphate (R03478, EC 2.7.1.140). Catalysed by inositol-polyphosphate multikinase: HELRODRAFT_158730.
3) 1D-myo-Inositol 1,3,4,5,6-pentakisphosphate => Phytic acid. Reaction R05202. No gene is listed for this step.

Further reactions:
- 1-Phosphatidyl-D-myo-inositol => Inositol 1-phosphate. 1-Phosphatidyl-D-myo-inositol + H2O <=> Inositol 1-phosphate + 1,2-Diacyl-sn-glycerol (R03332, EC 3.1.4.11). Catalysed by phosphatidylinositol phospholipase C, gamma-1: HELRODRAFT_88112; phosphatidylinositol phospholipase C, delta: HELRODRAFT_62499, HELRODRAFT_71032, HELRODRAFT_94839; phosphatidylinositol phospholipase C, beta: HELRODRAFT_109918, HELRODRAFT_189171, HELRODRAFT_92027.
- Inositol 1-phosphate => myo-Inositol. Inositol 1-phosphate + H2O <=> myo-Inositol + Orthophosphate (R01185, EC 3.1.3.25). Catalysed by myo-inositol-1(or 4)-monophosphatase: HELRODRAFT_88652.
- 3-Oxopropanoate => Acetyl-CoA. 3-Oxopropanoate + CoA + NAD+ <=> Acetyl-CoA + CO2 + NADH + H+ (R00705, EC 1.2.1.18, 1.2.1.27). Catalysed by malonate-semialdehyde dehydrogenase (acetylating) / methylmalonate-semialdehyde dehydrogenase: HELRODRAFT_185751.
- 3-Oxopropanoate => Acetyl-CoA. 3-Oxopropanoate + CoA + NADP+ <=> Acetyl-CoA + CO2 + NADPH + H+ (R00706, EC 1.2.1.18). Catalysed by malonate-semialdehyde dehydrogenase (acetylating) / methylmalonate-semialdehyde dehydrogenase: HELRODRAFT_185751.
- Glycerone phosphate => D-Glyceraldehyde 3-phosphate. D-Glyceraldehyde 3-phosphate <=> Glycerone phosphate (R01015, EC 5.3.1.1). Catalysed by triosephosphate isomerase (TIM): HELRODRAFT_185065.
- myo-Inositol => 1-Phosphatidyl-D-myo-inositol. CDP-diacylglycerol + myo-Inositol <=> CMP + 1-Phosphatidyl-D-myo-inositol (R01802, EC 2.7.8.11). Catalysed by CDP-diacylglycerol--inositol 3-phosphatidyltransferase: HELRODRAFT_81815.
- 1-Phosphatidyl-D-myo-inositol => 1-Phosphatidyl-1D-myo-inositol 3-phosphate. ATP + 1-Phosphatidyl-D-myo-inositol <=> ADP + 1-Phosphatidyl-1D-myo-inositol 3-phosphate (R03362, EC 2.7.1.137). Catalysed by phosphatidylinositol 3-kinase: HELRODRAFT_113006.
- 1-Phosphatidyl-1D-myo-inositol 3-phosphate => 1-Phosphatidyl-D-myo-inositol. 1-Phosphatidyl-1D-myo-inositol 3-phosphate + H2O <=> 1-Phosphatidyl-D-myo-inositol + Orthophosphate (R03363, EC 3.1.3.67). Catalysed by phosphatidylinositol-3,4,5-trisphosphate 3-phosphatase and dual-specificity protein phosphatase PTEN: HELRODRAFT_120014, HELRODRAFT_151946.
- Phosphatidylinositol-3,4,5-trisphosphate => 1-Phosphatidyl-D-myo-inositol 4,5-bisphosphate. Phosphatidylinositol-3,4,5-trisphosphate + H2O <=> 1-Phosphatidyl-D-myo-inositol 4,5-bisphosphate + Orthophosphate (R04513, EC 3.1.3.67). Catalysed by phosphatidylinositol-3,4,5-trisphosphate 3-phosphatase and dual-specificity protein phosphatase PTEN: HELRODRAFT_120014, HELRODRAFT_151946.
- 1-Phosphatidyl-D-myo-inositol 4,5-bisphosphate => 1-Phosphatidyl-1D-myo-inositol 4-phosphate. 1-Phosphatidyl-D-myo-inositol 4,5-bisphosphate + H2O <=> 1-Phosphatidyl-1D-myo-inositol 4-phosphate + Orthophosphate (R04404, EC 3.1.3.36). Catalysed by inositol polyphosphate 5-phosphatase INPP5B/F: HELRODRAFT_192166, HELRODRAFT_67935; inositol polyphosphate 5-phosphatase INPP5E: HELRODRAFT_82107; synaptojanin: HELRODRAFT_157228.
- 1-Phosphatidyl-1D-myo-inositol 3-phosphate => 1-Phosphatidyl-1D-myo-inositol 3,5-bisphosphate. ATP + 1-Phosphatidyl-1D-myo-inositol 3-phosphate <=> ADP + 1-Phosphatidyl-1D-myo-inositol 3,5-bisphosphate (R05802, EC 2.7.1.150). Catalysed by 1-phosphatidylinositol-3-phosphate 5-kinase: HELRODRAFT_190147.
- 1-Phosphatidyl-1D-myo-inositol 3,5-bisphosphate => 1-Phosphatidyl-1D-myo-inositol 5-phosphate. 1-Phosphatidyl-1D-myo-inositol 3,5-bisphosphate + H2O <=> 1-Phosphatidyl-1D-myo-inositol 5-phosphate + Orthophosphate (R10928, EC 3.1.3.95). Catalysed by myotubularin-related protein 1/2: HELRODRAFT_188680; myotubularin-related protein 3/4: HELRODRAFT_62273; myotubularin-related protein 6/7/8: HELRODRAFT_91412; myotubularin-related protein 14: HELRODRAFT_190283.
- 1-Phosphatidyl-1D-myo-inositol 5-phosphate => 1-Phosphatidyl-D-myo-inositol 4,5-bisphosphate. ATP + 1-Phosphatidyl-1D-myo-inositol 5-phosphate <=> ADP + 1-Phosphatidyl-D-myo-inositol 4,5-bisphosphate (R05803, EC 2.7.1.149). Catalysed by 1-phosphatidylinositol-5-phosphate 4-kinase: HELRODRAFT_156183, HELRODRAFT_84464.
- 1-Phosphatidyl-D-myo-inositol 4,5-bisphosphate => Phosphatidylinositol-3,4,5-trisphosphate. ATP + 1-Phosphatidyl-D-myo-inositol 4,5-bisphosphate <=> ADP + Phosphatidylinositol-3,4,5-trisphosphate (R04545, EC 2.7.1.153). Catalysed by phosphatidylinositol-4,5-bisphosphate 3-kinase catalytic subunit alpha/beta/delta: HELRODRAFT_155850, HELRODRAFT_96068.
- Phosphatidylinositol-3,4,5-trisphosphate => 1-Phosphatidyl-1D-myo-inositol 3,4-bisphosphate. Phosphatidylinositol-3,4,5-trisphosphate + H2O <=> 1-Phosphatidyl-1D-myo-inositol 3,4-bisphosphate + Orthophosphate (R09827, EC 3.1.3.36). Catalysed by inositol polyphosphate 5-phosphatase INPP5B/F: HELRODRAFT_192166, HELRODRAFT_67935; inositol polyphosphate 5-phosphatase INPP5E: HELRODRAFT_82107; synaptojanin: HELRODRAFT_157228.
- 1-Phosphatidyl-1D-myo-inositol 3,5-bisphosphate => 1-Phosphatidyl-1D-myo-inositol 3-phosphate. 1-Phosphatidyl-1D-myo-inositol 3,5-bisphosphate + H2O <=> 1-Phosphatidyl-1D-myo-inositol 3-phosphate + Orthophosphate (R12124, EC 3.1.3.-). Catalysed by phosphatidylinositol 3,5-bisphosphate 5-phosphatase: HELRODRAFT_72070.
- 1-Phosphatidyl-1D-myo-inositol 4-phosphate => 1-Phosphatidyl-D-myo-inositol. 1-Phosphatidyl-1D-myo-inositol 4-phosphate + H2O <=> 1-Phosphatidyl-D-myo-inositol + Orthophosphate (R11680, EC 3.1.3.-). Catalysed by phosphatidylinositol 4-phosphatase: HELRODRAFT_116244; phosphatidylinositol 4-phosphatase: HELRODRAFT_193055.
- D-myo-Inositol 1,4,5-trisphosphate => 1D-myo-Inositol 1,4-bisphosphate. D-myo-Inositol 1,4,5-trisphosphate + H2O <=> 1D-myo-Inositol 1,4-bisphosphate + Orthophosphate (R03394, EC 3.1.3.56). Catalysed by inositol polyphosphate 5-phosphatase INPP5A: HELRODRAFT_67767; inositol polyphosphate 5-phosphatase INPP5J/K: HELRODRAFT_193459.
- myo-Inositol 4-phosphate => myo-Inositol. myo-Inositol 4-phosphate + H2O <=> myo-Inositol + Orthophosphate (R01186, EC 3.1.3.25). Catalysed by myo-inositol-1(or 4)-monophosphatase: HELRODRAFT_88652.
- D-myo-Inositol 1,4,5-trisphosphate => 1D-myo-Inositol 1,4,5,6-tetrakisphosphate. ATP + D-myo-Inositol 1,4,5-trisphosphate <=> ADP + 1D-myo-Inositol 1,4,5,6-tetrakisphosphate (R05800, EC 2.7.1.151). Catalysed by inositol-polyphosphate multikinase: HELRODRAFT_158730.
- 1D-myo-Inositol 1,4,5,6-tetrakisphosphate => 1D-myo-Inositol 1,3,4,5,6-pentakisphosphate. ATP + 1D-myo-Inositol 1,4,5,6-tetrakisphosphate <=> ADP + 1D-myo-Inositol 1,3,4,5,6-pentakisphosphate (R05801, EC 2.7.1.151). Catalysed by inositol-polyphosphate multikinase: HELRODRAFT_158730.
- 1D-myo-Inositol 1,3,4,5-tetrakisphosphate => D-myo-Inositol 1,4,5-trisphosphate. 1D-myo-Inositol 1,3,4,5-tetrakisphosphate + H2O <=> D-myo-Inositol 1,4,5-trisphosphate + Orthophosphate (R03434, EC 3.1.3.62). Catalysed by multiple inositol-polyphosphate phosphatase / 2,3-bisphosphoglycerate 3-phosphatase: HELRODRAFT_111769, HELRODRAFT_161517, HELRODRAFT_181703, HELRODRAFT_181715, HELRODRAFT_182785.
- 1D-myo-Inositol 1,3,4-trisphosphate => 1D-myo-Inositol 1,3,4,5-tetrakisphosphate. ATP + 1D-myo-Inositol 1,3,4-trisphosphate <=> ADP + 1D-myo-Inositol 1,3,4,5-tetrakisphosphate (R03428, EC 2.7.1.159). Catalysed by inositol-1,3,4-trisphosphate 5/6-kinase / inositol-tetrakisphosphate 1-kinase: HELRODRAFT_194518.
- Phytic acid => 1-Diphosinositol pentakisphosphate. ATP + Phytic acid <=> ADP + 1-Diphosinositol pentakisphosphate (R05799, EC 2.7.4.24). Catalysed by inositol-hexakisphosphate/diphosphoinositol-pentakisphosphate 1-kinase: HELRODRAFT_149890.
- 1-Diphosinositol pentakisphosphate => 1D-myo-Inositol 1,5-bis(diphosphate) 2,3,4,6-tetrakisphosphate. ATP + 1-Diphosinositol pentakisphosphate <=> ADP + 1D-myo-Inositol 1,5-bis(diphosphate) 2,3,4,6-tetrakisphosphate (R10548, EC 2.7.4.21). Catalysed by inositol-hexakisphosphate 5-kinase: HELRODRAFT_184454.
- Phytic acid => 5-PP-InsP5. ATP + Phytic acid <=> ADP + 5-PP-InsP5 (R09087, EC 2.7.4.21). Catalysed by inositol-hexakisphosphate 5-kinase: HELRODRAFT_184454.
- 5-PP-InsP5 => 1D-myo-Inositol 1,5-bis(diphosphate) 2,3,4,6-tetrakisphosphate. ATP + 5-PP-InsP5 <=> ADP + 1D-myo-Inositol 1,5-bis(diphosphate) 2,3,4,6-tetrakisphosphate (R08964, EC 2.7.4.24). Catalysed by inositol-hexakisphosphate/diphosphoinositol-pentakisphosphate 1-kinase: HELRODRAFT_149890.
- 1D-myo-Inositol 3,4,5,6-tetrakisphosphate <=> 1D-myo-Inositol 1,3,4,5,6-pentakisphosphate. ATP + 1D-myo-Inositol 3,4,5,6-tetrakisphosphate <=> ADP + 1D-myo-Inositol 1,3,4,5,6-pentakisphosphate (R03479, EC 2.7.1.134). Catalysed by inositol-1,3,4-trisphosphate 5/6-kinase / inositol-tetrakisphosphate 1-kinase: HELRODRAFT_194518.

Modules complete in this genome:
- Inositol phosphate metabolism, PI=> PIP2 => Ins(1,4,5)P3 => Ins(1,3,4,5)P4 (M00130)
